Organism: Solanum lycopersicum
Source: MapMan bin assignment (MapMan store resource 539)

Subunit A (1):
- LOC101251225 (DNA gyrase subunit A, chloroplastic/mitochondrial)

Subunit B (1):
- LOC101250576 (DNA gyrase subunit B, chloroplastic/mitochondrial)

MapMan bin: Cell division > DNA replication > organelle machinery > DNA gyrase complex
Identifier: 13.1.6.3
Parent bin: Cell division > DNA replication > organelle machinery
Child terms with annotated genes: Cell division > DNA replication > organelle machinery > DNA gyrase complex > subunit A (1); Cell division > DNA replication > organelle machinery > DNA gyrase complex > subunit B (1)
